Protein homeostasis > proteolysis > cysteine-type peptidase activities > C15-class pyrrolidone-carboxylate peptidase
Tripterygium wilfordii, MapMan bin assignment (PLAZA 5.0)

Identifier: 19.4.1.4
Parent bin: Protein homeostasis > proteolysis > cysteine-type peptidase activities

Genes assigned to this bin (4):
TWI12G0013 TWI18G0457 TWI36G1342 TWI56G0661
